ADP-L-glycero-beta-D-manno-heptose biosynthesis in Kangiella sediminilitoris

Class: Nucleotide-sugar biosynthesis. Proteins placed by automatic annotation (unreviewed entries).

Sub-pathway: ADP-L-glycero-beta-D-manno-heptose from D-glycero-beta-D-manno-heptose 7-phosphate
Step 3 of 4: D-glycero-beta-D-manno-heptose 1-phosphate adenylyltransferase (EC 2.7.7.70); D-glycero-beta-D-manno-heptose-7-phosphate kinase (EC 2.7.1.167). Genes: hldE (KS2013_1883, A0A1B3BCS0)
  D-glycero-beta-D-manno-heptose 1-phosphate + ATP + H(+) = ADP-D-glycero-beta-D-manno-heptose + diphosphate [RHEA:27465]
  D-glycero-beta-D-manno-heptose 7-phosphate + ATP = D-glycero-beta-D-manno-heptose 1,7-bisphosphate + ADP + H(+) [RHEA:27473]
